Organism: Paracoccus thiocyanatus. Proteins placed by automatic annotation (unreviewed entries).

Sub-pathway: L-cysteine from L-serine
Step 1 of 2: serine O-acetyltransferase (EC 2.3.1.30). Genes: cysE (DIE28_10550, A0A3D8PA82)
  L-serine + acetyl-CoA = O-acetyl-L-serine + CoA [RHEA:24560]

Pathway: L-cysteine biosynthesis (amino-acid biosynthesis) in Paracoccus thiocyanatus.
